Organism: Setaria viridis
Source: MapMan bin assignment (PLAZA 5.0)

Genes assigned to this bin (13):
LOC117838471, LOC117839769, LOC117842108, LOC117842109, LOC117842184, LOC117842185, LOC117842921, LOC117845601, LOC117846587, LOC117862045, LOC117866952, Sevir.6G147240, Sevir.6G147280

MapMan bin: Solute transport > carrier-mediated transport > MFS superfamily > solute transporter (UNE2)
Identifier: 24.2.2.17
Parent bin: Solute transport > carrier-mediated transport > MFS superfamily
